# Protein modification > phosphorylation > STE protein kinase superfamily > protein kinase (MAP3K-WNK)

Organism: Spirodela polyrhiza
Source: MapMan bin assignment (MapMan store resource 545)

Genes assigned to this bin (8):
spipo13g0034400 spipo16g0008800 spipo2g0066800 spipo2g0075500 spipo3g0002800 spipo3g0099200 spipo4g0109100 spipo7g0038500

Identifier: 18.4.2.4
Parent bin: Protein modification > phosphorylation > STE protein kinase superfamily
